LPS core biosynthesis in Rhizocola hellebori

Class: Bacterial outer membrane biogenesis. Proteins placed by automatic annotation (unreviewed entries).

Other members. Genes: hldE (Rhe02_15220, A0A8J3Q590)
